AMP biosynthesis via de novo pathway in Chromobacterium violaceum

Class: Purine metabolism. Proteins placed by automatic annotation (unreviewed entries).

Sub-pathway: AMP from IMP
Step 1 of 2: adenylosuccinate synthase (EC 6.3.4.4). Genes: purA (CBW21_08195, A0A1R0MUT3), purA (CBW21_00855, A0A202BGT0)
  IMP + L-aspartate + GTP = N(6)-(1,2-dicarboxyethyl)-AMP + GDP + phosphate + 2 H(+) [RHEA:15753]
Step 2 of 2: adenylosuccinate lyase (EC 4.3.2.2). Genes: CBW21_06670 (A0A202BBZ9)
  (2S)-2-[5-amino-1-(5-phospho-beta-D-ribosyl)imidazole-4-carboxamido]succinate = 5-amino-1-(5-phospho-beta-D-ribosyl)imidazole-4-carboxamide + fumarate [RHEA:23920]
  N(6)-(1,2-dicarboxyethyl)-AMP = fumarate + AMP [RHEA:16853]
